Butanoate metabolism - Corynebacterium glucuronolyticum
KEGG pathway cglu00650
Organism: Corynebacterium glucuronolyticum (Prokaryotes > Bacteria > Actinomycetota > Corynebacterium)
Genes are placed on KEGG's reference pathway by orthology. The organism may not use every step.
Class: Metabolism > Carbohydrate metabolism

GABA (gamma-Aminobutyrate) shunt (module M00027, partly present):
(1) L-Glutamate => 4-Aminobutanoate. Reaction R00261. No gene is listed for this step.
(2) 4-Aminobutanoate <=> Succinate semialdehyde. 4-Aminobutanoate + 2-Oxoglutarate <=> Succinate semialdehyde + L-Glutamate (R01648, EC 2.6.1.19). Catalysed by 4-aminobutyrate aminotransferase / (S)-3-amino-2-methylpropionate transaminase / 5-aminovalerate transaminase: gabT (I6J20_11640).
(3) Succinate semialdehyde => Succinate. Succinate semialdehyde + NAD+ + H2O <=> Succinate + NADH + H+ (R00713, EC 1.2.1.16). Catalysed by succinate-semialdehyde dehydrogenase / glutarate-semialdehyde dehydrogenase: I6J20_05975, I6J20_09440, I6J20_11635, I6J20_11660. Alternatively: Succinate semialdehyde + NADP+ + H2O <=> Succinate + NADPH + H+ (R00714, EC 1.2.1.16, 1.2.1.79). Catalysed by succinate-semialdehyde dehydrogenase / glutarate-semialdehyde dehydrogenase: I6J20_05975, I6J20_09440, I6J20_11635, I6J20_11660.

Further reactions:
Succinate <=> Fumarate. Quinone + Succinate <=> Hydroquinone + Fumarate (R02164, EC 1.3.5.1). Catalysed by succinate dehydrogenase flavoprotein subunit: I6J20_07960; succinate dehydrogenase iron-sulfur subunit: I6J20_07955; succinate dehydrogenase cytochrome b subunit: I6J20_07965.
Pyruvate => Acetyl-CoA. Acetyl-CoA + Formate <=> CoA + Pyruvate (R00212, EC 2.3.1.54). Catalysed by formate C-acetyltransferase: pflB (I6J20_03865).
Pyruvate => (S)-2-Acetolactate. (S)-2-Acetolactate + CO2 <=> 2 Pyruvate (R00226, EC 2.2.1.6). Catalysed by acetolactate synthase I/II/III large subunit: I6J20_04620; acetolactate synthase I/III small subunit: ilvN (I6J20_04615).
(S)-2-Acetolactate => (R)-Acetoin. (S)-2-Acetolactate <=> (R)-Acetoin + CO2 (R02948, EC 4.1.1.5). Catalysed by acetolactate decarboxylase: budA (I6J20_06880).
Succinyl-CoA <=> Succinate. Succinyl-CoA + Acetate <=> Acetyl-CoA + Succinate (R10343, EC 2.8.3.18). Catalysed by succinyl-CoA:acetate CoA-transferase: I6J20_12405.
